Organism: Vanilla planifolia
Source: MapMan bin assignment (PLAZA 5.0)

Genes assigned to this bin (3):
- HPP92_001529
- HPP92_001553
- HPP92_003333

MapMan bin: Protein modification > phosphorylation > CMGC protein kinase superfamily > CK-II protein kinase heterodimer > regulatory subunit beta
Identifier: 18.4.3.9.2
Parent bin: Protein modification > phosphorylation > CMGC protein kinase superfamily > CK-II protein kinase heterodimer
